UDP-N-acetyl-D-glucosamine biosynthesis II

Organism: Zea mays CML69
Source: MaizeGDB_E2P2_CML69 E2P2 pathway table (computationally predicted pathway/genome database)

Steps:
1. D-glucopyranose + ATP => D-glucopyranose 6-phosphate + ADP + H+ (EC 2.7.1.1, 2.7.1.2; GLUCOKIN-RXN)
   enzyme: hexokinase, encoded by Zm00020ab077720, Zm00020ab113620, Zm00020ab121950, Zm00020ab142930, Zm00020ab155100, Zm00020ab156030, Zm00020ab287740, Zm00020ab289310, Zm00020ab297720, Zm00020ab358670, Zm00020ab368390, Zm00020ab388490, Zm00020ab434290
2. α-D-glucose 6-phosphate <=> β-D-fructofuranose 6-phosphate (EC 5.3.1.9; PGLUCISOM-RXN)
   enzyme: glucose-6-phosphate isomerase, encoded by Zm00020ab059800, Zm00020ab101780, Zm00020ab320110
3. L-glutamine + β-D-fructofuranose 6-phosphate <=> L-glutamate + D-glucosamine 6-phosphate (EC 2.6.1.16; L-GLN-FRUCT-6-P-AMINOTRANS-RXN)
   enzyme: glutamine--fructose-6-phosphate transaminase (isomerizing), encoded by Zm00020ab165150
4. D-glucosamine 6-phosphate + acetyl-CoA => N-acetyl-D-glucosamine 6-phosphate + H+ + coenzyme A (EC 2.3.1.4; GLUCOSAMINEPNACETYLTRANS-RXN)
   enzyme: glucosamine-phosphate N-acetyltransferase, encoded by Zm00020ab191570, Zm00020ab212390
5. N-acetyl-D-glucosamine 6-phosphate => N-acetyl-α-D-glucosamine 1-phosphate (EC 5.4.2.3; PHOSACETYLGLUCOSAMINEMUT-RXN)
   enzyme: phosphoacetylglucosamine mutase, encoded by Zm00020ab120500, Zm00020ab131560, Zm00020ab179650
6. UTP + N-acetyl-α-D-glucosamine 1-phosphate + H+ => UDP-N-acetyl-α-D-glucosamine + diphosphate (EC 2.7.7.23; NAG1P-URIDYLTRANS-RXN)
   enzyme: UDP-N-acetylglucosamine diphosphorylase, encoded by Zm00020ab051880, Zm00020ab063210, Zm00020ab071570, Zm00020ab177900, Zm00020ab191180, Zm00020ab274810, Zm00020ab300190, Zm00020ab420320, Zm00020ab437970

Genes (31): Zm00020ab077720, Zm00020ab113620, Zm00020ab121950, Zm00020ab142930, Zm00020ab155100, Zm00020ab156030, Zm00020ab287740, Zm00020ab289310, Zm00020ab297720, Zm00020ab358670, Zm00020ab368390, Zm00020ab388490, Zm00020ab434290, Zm00020ab059800, Zm00020ab101780, Zm00020ab320110, Zm00020ab165150, Zm00020ab191570, Zm00020ab212390, Zm00020ab120500, Zm00020ab131560, Zm00020ab179650, Zm00020ab051880, Zm00020ab063210, Zm00020ab071570, Zm00020ab177900, Zm00020ab191180, Zm00020ab274810, Zm00020ab300190, Zm00020ab420320, Zm00020ab437970

Identifier: UDPNACETYLGALSYN-PWY
Synonyms: UDP-N-acetylgalactosamine biosynthesis; hexosamine biosynthetic pathway
Pathway class: UDP-N-acetyl-D-glucosamine Biosynthesis
Evidence in the reference record: computational

Summary (from the reference record of this pathway):
General Information: UDP-N-acetyl-α-D-glucosamine (UDP-GlcNAc) plays an important role in protein and lipid glycosylation in eukaryotes. The glycans on cell surface glycoproteins are instrumental for cell-cell or cell-matrix interactions, although their exact function is poorly understood [PMID 8278542]. Asn (N)-linked glycans (N-glycans) are components of most membrane-associated and secreted proteins in eukaryotic cells. N-glycans are assembled by the initial step of the transfer of a synthesized dolichol-linked oligosaccharide precursor en bloc to a nascent polypeptide chain in the endoplasmic reticulum (see dolichyl-diphosphooligosaccharide biosynthesis) [PMID 17138701]. UDP-GlcNAc also involves the generation of glycosylphosphatidylinositol linkers for anchoring a variety of cell surface molecules to the plasma membrane. Glycosylphosphatidylinositol assembly initiates with the transfer of GlcNAc from UDP-GlcNAc to an L-1-phosphatidyl-inositol (see reaction an L-1-phosphatidyl-inositol + UDP-N-acetyl-α-D-glucosamine = a 6-(N-acetyl-α-D-glucosaminyl)-1-phosphatidyl-1D-myo-inositol + UDP + H+) [PMID 15772281], which is catalyzed by O-linked N-acetylglucosamine transferases (OGTs). OGT activity is required during gametogenesis and embryogenesis [PMID 12136030]. Generation of UDP-GlcNAc is possible by both de novo synthesis (this pathway) and salvage pathways, and the respective enzymes have been identified. In Arabidopsis, enzymes have been predicted to catalyze all the steps of this pathway, but their catalytic activities remain to be ascertained.
